N(7)-methylguanine-tRNA biosynthesis in Hafnia alvei FB1

Class: tRNA modification. Proteins placed by automatic annotation (unreviewed entries).

Member: tRNA (guanine(46)-N(7))-methyltransferase (EC 2.1.1.33). Genes: trmB (AT03_02765, A0A097QY58)
  guanosine(46) in tRNA + S-adenosyl-L-methionine = N(7)-methylguanosine(46) in tRNA + S-adenosyl-L-homocysteine [RHEA:42708]
